Molybdopterin biosynthesis in Mycobacterium parascrofulaceum ATCC BAA-614

Class: Cofactor biosynthesis. Proteins placed by automatic annotation (unreviewed entries).

Member: molybdopterin molybdotransferase (EC 2.10.1.1). Genes: moeA (HMPREF0591_3541, D5PBJ7), moeA2 (HMPREF0591_4856, D5PFH4)
  adenylyl-molybdopterin + molybdate = Mo-molybdopterin + AMP + H(+) [RHEA:35047]
Member: GTP 3',8-cyclase (EC 4.1.99.22). Genes: moaA (HMPREF0591_4694, D5PEV0)
  GTP + AH2 + S-adenosyl-L-methionine = (8S)-3',8-cyclo-7,8-dihydroguanosine 5'-triphosphate + 5'-deoxyadenosine + L-methionine + A + H(+) [RHEA:49576]
Member: cyclic pyranopterin monophosphate synthase (EC 4.6.1.17). Genes: moaC (HMPREF0591_4688, D5PEL1)
  (8S)-3',8-cyclo-7,8-dihydroguanosine 5'-triphosphate = cyclic pyranopterin phosphate + diphosphate [RHEA:49580]
